RNA processing > organelle machinery > RNA modification > tRNA maturation > MnmA pathway > tRNA thiouridylase
Cucumis sativus, MapMan bin assignment (MapMan store resource 536)

Identifier: 16.6.2.1.1.1
Parent bin: RNA processing > organelle machinery > RNA modification > tRNA maturation > MnmA pathway

Genes assigned to this bin (1):
- csav3_4g024220
